L-valine biosynthesis in Drepanopeziza brunnea f. sp. 'multigermtubi' MB_m1

Class: Amino-acid biosynthesis. Proteins placed by automatic annotation (unreviewed entries).

Sub-pathway: L-valine from pyruvate
Step 1 of 4: acetolactate synthase (EC 2.2.1.6). Genes: MBM_03600 (K1X0W0)
  2 pyruvate + H(+) = (2S)-2-acetolactate + CO2 [RHEA:25249]
Step 2 of 4: ketol-acid reductoisomerase (NADP(+)) (EC 1.1.1.86); ketol-acid reductoisomerase [NAD(P)(+)] (EC 1.1.1.383). Genes: MBM_08061 (K1W9D3)
  (2R)-2,3-dihydroxy-3-methylbutanoate + NADP(+) = (2S)-2-acetolactate + NADPH + H(+) [RHEA:22068]
  (2R,3R)-2,3-dihydroxy-3-methylpentanoate + NADP(+) = (S)-2-ethyl-2-hydroxy-3-oxobutanoate + NADPH + H(+) [RHEA:13493]
Step 3 of 4: dihydroxy-acid dehydratase (EC 4.2.1.9). Genes: MBM_02839 (K1X3M3), MBM_04415 (K1XXM2)
  (2R,3R)-2,3-dihydroxy-3-methylpentanoate = (S)-3-methyl-2-oxopentanoate + H2O [RHEA:27694]
  (2R)-2,3-dihydroxy-3-methylbutanoate = 3-methyl-2-oxobutanoate + H2O [RHEA:24809]

Not placed at a step:
Other members. Genes: MBM_08045 (K1XMZ2)
